A KEGG organism pathway
Organism: Xenopus laevis (African clawed frog) (Eukaryotes > Animals > Amphibians > Anura)
Genes are placed on KEGG's reference pathway by orthology. The organism may not use every step.

Genes:
  hexb.L (100158266): beta-hexosaminidase subunit beta isoform X1 [K12373; EC 3.2.1.52]
  glb1l.L (100158367): galactosidase beta 1 like L homeolog precursor [K12309; EC 3.2.1.23]
  man2b2.L (108698022): epididymis-specific alpha-mannosidase isoform X1 [K12312; EC 3.2.1.24]
  engase.L (108701020): cytosolic endo-beta-N-acetylglucosaminidase isoform X2 [K01227; EC 3.2.1.96]
  hexdl.L (108701907): hexosaminidase D isoform X1 [K14459; EC 3.2.1.52]
  hexdl.S (108703208): hexosaminidase D [K14459; EC 3.2.1.52]
  aga.S (108704291): N(4)-(beta-N-acetylglucosaminyl)-L-asparaginase- like [K01444; EC 3.5.1.26]
  gba2.S (108705087): non-lysosomal glucosylceramidase [K17108; EC 3.2.1.45]
  hexb.S (108705351): beta-hexosaminidase subunit beta [K12373; EC 3.2.1.52]
  neu3.3.L (108708823): sialidase-3 [K12357; EC 3.2.1.18]
  neu3.S (108710057): sialidase-3 [K12357; EC 3.2.1.18]
  man2b1.L (108711713): lysosomal alpha-mannosidase [K12311; EC 3.2.1.24]
  neu4.L (108716233): sialidase-4 [K12357; EC 3.2.1.18]
  neu4.S (108717476): sialidase-4 isoform X1 [K12357; EC 3.2.1.18]
  fuca2.L (398801): alpha-L-fucosidase 2 L homeolog precursor [K01206; EC 3.2.1.51]
  fuca1.S (399225): tissue alpha-L-fucosidase [K01206; EC 3.2.1.51]
  man2c1.L (431951): mannosidase, alpha, class 2C, member 1 L homeolog [K01191; EC 3.2.1.24]
  fuca1.L (432087): alpha-L-fucosidase 1 L homeolog precursor [K01206; EC 3.2.1.51]
  neu1.L (444511): neuraminidase 1 (lysosomal sialidase) L homeolog [K01186; EC 3.2.1.18]
  hexd.L (446611): hexosaminidase D L homeolog [K14459; EC 3.2.1.52]
  manba.L (447024): mannosidase, beta A, lysosomal L homeolog [K01192; EC 3.2.1.25]
  gba1.L (447570): lysosomal acid glucosylceramidase [K01201; EC 3.2.1.45]
  aga.L (496249): aspartylglucosaminidase L homeolog precursor [K01444; EC 3.5.1.26]

The pathway described above: Other glycan degradation - Xenopus laevis (African clawed frog)
KEGG pathway xla00511
Class: Metabolism > Glycan biosynthesis and metabolism

Related pathways:
  N-Glycan biosynthesis; Glycosphingolipid biosynthesis - ganglio series
